Adenine Phosphoribosyltransferase Deficiency (APRT) (SMP0120819, PW122080)

Organism: Rattus norvegicus
Category: Metabolite Pathway / Disease

Description
Adenine phosphoribosyltransferase deficiency, which is also known as APRTD or APRT deficiency, is a rare inherited inborn error of metabolism (IEM) leading to the recurrent formation of kidney stones. It is an autosomal recessive disorder associated with a mutation in the enzyme adenine phosphoribosyltransferase (APRT). APRT is involved in the nucleotide salvage pathway, which provides an alternative, and energetically more efficient route to nucleotide biosynthesis in humans and most other animals. A defect in this enzyme can lead to the accumulation of the insoluble purine known as 2,8-dihydroxyadenine. In particular, when APRT has reduced or nonexistent activity, adenine accumulates which is then degraded by xanthine dehydrogenase to 2,8-dihydroxyadenine (DHA). 2,8-Dihydroxyadenine is a derivative of adenine which accumulates in 2,8 dihydroxyadenine urolithiasis (kidney stones). Kidney and urinary tract stones can obstruct the urinary tract, resulting in pain and difficulty urinating. If left untreated, the condition can eventually produce kidney failure. APRTD was first diagnosed in 1976. There are two categories of APRTD: type I involves a complete loss of the APRT function while type II involves a partial loss and is mostly found in Japan. APRT deficiency is estimated to affect 1 in 27 000 people in Japan. APRTD is rarer in Europe, where it affects 1 in 50 000 to 100 000 people. A diagnosis of APRTD can be made by analyzing kidney stones or measuring DHA concentrations in urine. APRTD is treatable with regular doses of allopurinol, which inhibits xanthine dehydrogenase activity. APRTD can also be treated with a low-purine diet and a high fluid intake.

Proteins
Ectonucleoside triphosphate diphosphohydrolase 8 (Entpd8, Q5DRK1); Guanylate kinase 1, isoform CRA_b (Guk1, Q71RR7); 5'-nucleotidase domain-containing protein 2 (Nt5dc2, Q5M7U9); Deoxycytidine kinase (Dck, P48769); Adenine phosphoribosyltransferase (Aprt, P36972); Purine nucleoside phosphorylase (Pnp, A6KEC5); Hypoxanthine-guanine phosphoribosyltransferase (Hprt1, Q62926); Guanine deaminase (Gda, Q9WTT6); ADP-sugar pyrophosphatase (Nudt5, Q6AY63); Bis(5'-nucleosyl)-tetraphosphatase [asymmetrical] (Nudt2, Q6PEC0); Ectonucleoside triphosphate diphosphohydrolase 5 (Entpd5, Q6P6S9); Nucleoside diphosphate kinase 6 (Nme6, O88426); GMP synthase [glutamine-hydrolyzing] (Gmps, Q4V7C6); Amidophosphoribosyltransferase (Ppat, P35433); Thioredoxin (Txn1, P11232); Ribonucleoside-diphosphate reductase (Rrm1, Q5U2Q5); Ribonucleoside-diphosphate reductase subunit M2 (Rrm2, Q4KLN6); Adenylosuccinate synthetase isozyme 2 (Adss2, D4AEP0); AMP deaminase 1 (Ampd1, Q6LDJ4); ATPase family AAA domain-containing protein 1 (Atad1, B3STU2); Adenosine deaminase (Ada, Q920P6); Adenylate kinase isoenzyme 1 (Ak1, Q9JJN3); cAMP-specific 3',5'-cyclic phosphodiesterase 4D (Pde4d, Q8CG06); Xanthine dehydrogenase/oxidase (Xdh, Q63157); Guanylate cyclase soluble subunit alpha-2 (Gucy1a2, Q54A43); Guanylate cyclase soluble subunit beta-1 (Gucy1b1, Q8CH88); cAMP and cAMP-inhibited cGMP 3',5'-cyclic phosphodiesterase 10A (Pde10a, Q9QYJ5); Ribose-phosphate pyrophosphokinase 1 (Prps1, Q5M8A4); Phosphoribosylformylglycinamidine synthase; Multifunctional protein ADE2 (Paics, P51583); Trifunctional purine biosynthetic protein adenosine-3 (Gart, G3V918); Inosine triphosphate pyrophosphatase (Itpa, D3ZW55); Bifunctional purine biosynthesis protein PURH (Atic, Q6IN16); GMP reductase 1 (Gmpr, Q9Z244); Inosine-5'-monophosphate dehydrogenase 1 (Impdh1, D3ZLZ7); Adenylosuccinate lyase (Adsl, D3ZW08)

Metabolites
10-Formyltetrahydrofolate; 2'-Deoxyguanosine 5'-monophosphate; 5'-Phosphoribosyl-N-formylglycinamide; 5-Aminoimidazole ribonucleotide; 5-Aminoimidazole-4-carboxamide; 5-Phosphoribosylamine; 5-amino-1-(5-phospho-D-ribosyl)imidazole-4-carboxylate; AICAR; Adenine; Adenosine; Adenosine diphosphate; Adenosine diphosphate ribose; Adenosine monophosphate; Adenosine triphosphate; Adenylsuccinic acid; Ammonia; Carbon dioxide; D-Ribose 5-phosphate; Deoxyadenosine; Deoxyadenosine monophosphate; Deoxyadenosine triphosphate; Deoxyguanosine; Deoxyinosine; Deoxyribose 1-phosphate; Diguanosine tetraphosphate; Fumaric acid; Glycine; Glycineamideribotide; Guanine; Guanosine; Guanosine 2',3'-cyclic phosphate; Guanosine diphosphate; Guanosine monophosphate; Guanosine triphosphate; Hydrogen peroxide; Hypoxanthine; IDP; Inosine; Inosine triphosphate; Inosinic acid; L-Aspartic acid; L-Glutamic acid; L-Glutamine; NAD; NADH; NADP; NADPH; Oxygen; Phosphate; Phosphoribosyl formamidocarboxamide; Phosphoribosyl pyrophosphate; Phosphoribosylformylglycineamidine; Phosphoric acid; Pyrophosphate; Ribose 1-phosphate; SAICAR; Tetrahydrofolic acid; Uric acid; Water; Xanthine; Xanthosine; Xanthylic acid; cAMP; dADP; dGDP; dGTP

Steps
1. Adenosine triphosphate + Guanosine diphosphate <=> Adenosine diphosphate + Guanosine triphosphate; catalyst: Nucleoside diphosphate kinase 6 (Nme6); EC 2.7.4.6; in Cytoplasm
2. Guanosine triphosphate + Water => Guanosine diphosphate + Phosphate; catalyst: Ectonucleoside triphosphate diphosphohydrolase 8 (Entpd8); EC 3.6.1.5; in Cell Membrane
3. Adenosine monophosphate + Adenosine triphosphate => 2 Adenosine diphosphate; catalyst: Adenylate kinase isoenzyme 1 (Ak1); in Cytoplasm
4. Water + Diguanosine tetraphosphate => Guanosine monophosphate + Guanosine triphosphate; catalyst: Bis(5'-nucleosyl)-tetraphosphatase [asymmetrical] (Nudt2); EC 3.6.1.17; in Cytoplasm
5. Guanosine monophosphate + Adenosine triphosphate <=> Adenosine diphosphate + Guanosine diphosphate; catalyst: Guanylate kinase 1, isoform CRA_b (Guk1); EC 2.7.4.8; in Cytoplasm
6. Guanosine monophosphate + Pyrophosphate <=> Phosphoribosyl pyrophosphate + Guanine; catalyst: Adenine phosphoribosyltransferase (Aprt), Hypoxanthine-guanine phosphoribosyltransferase (Hprt1); EC 2.4.2.7; in Cytoplasm
7. Water + Guanine => Ammonia + Xanthine; catalyst: Guanine deaminase (Gda); EC 3.5.4.3; in Cytoplasm
8. Xanthine + Water + NAD => NADH + Uric acid; catalyst: Xanthine dehydrogenase/oxidase (Xdh); in Peroxisome
9. Guanosine monophosphate + Water => Guanosine + Phosphoric acid; catalyst: Cytosolic purine 5'-nucleotidase (Nt5dc2); EC 3.1.3.5; in Cytoplasm
10. Guanosine + Phosphate <=> Ribose 1-phosphate + Guanine; catalyst: Purine nucleoside phosphorylase (Pnp); EC 2.4.2.1; in Cytoplasm
11. Water + Guanosine diphosphate => Phosphate + Guanosine monophosphate; catalyst: Ectonucleoside triphosphate diphosphohydrolase 5 (Entpd5); in Endoplasmic Reticulum Membrane
12. Adenosine diphosphate ribose + Water => Adenosine monophosphate + D-Ribose 5-phosphate; catalyst: ADP-sugar pyrophosphatase (Nudt5); in Cytoplasm
13. Adenosine triphosphate + D-Ribose 5-phosphate <=> Adenosine monophosphate + Phosphoribosyl pyrophosphate; catalyst: Ribose-phosphate pyrophosphokinase 3 (Prps1); EC 2.7.6.1; in Cytoplasm
14. Glycine + 5-Phosphoribosylamine + Adenosine triphosphate => Adenosine diphosphate + Phosphate + Glycineamideribotide; catalyst: Trifunctional purine biosynthetic protein adenosine-3 (Gart); in Cytoplasm
15. 10-Formyltetrahydrofolate + Glycineamideribotide => 5'-Phosphoribosyl-N-formylglycinamide + Tetrahydrofolic acid; catalyst: Trifunctional purine biosynthetic protein adenosine-3 (Gart); in Cytoplasm
16. 5-amino-1-(5-phospho-D-ribosyl)imidazole-4-carboxylate <=> 5-Aminoimidazole ribonucleotide + Carbon dioxide; catalyst: Multifunctional protein ADE2 (Paics); in Cytoplasm
17. L-Aspartic acid + 5-amino-1-(5-phospho-D-ribosyl)imidazole-4-carboxylate + Adenosine triphosphate <=> SAICAR + Adenosine diphosphate + Phosphoric acid; catalyst: Multifunctional protein ADE2 (Paics); in Cytoplasm
18. SAICAR <=> Fumaric acid + AICAR; catalyst: Adenylosuccinate lyase (Adsl); EC 4.3.2.2; in Cytoplasm
19. AICAR + 10-Formyltetrahydrofolate <=> Tetrahydrofolic acid + Phosphoribosyl formamidocarboxamide; catalyst: Bifunctional purine biosynthesis protein PURH (Atic); in Cytoplasm
20. AICAR + Pyrophosphate <=> 5-Aminoimidazole-4-carboxamide + Phosphoribosyl pyrophosphate; catalyst: Adenine phosphoribosyltransferase (Aprt); EC 2.4.2.7; in Cytoplasm
21. Water + Guanosine triphosphate => Guanosine monophosphate + Pyrophosphate; catalyst: Inosine triphosphate pyrophosphatase (Itpa); EC 3.6.1.19; in Cytoplasm
22. Adenosine monophosphate + Water <=> Inosinic acid + Ammonia; catalyst: AMP deaminase 1 (Ampd1); EC 3.5.4.6; in Cytoplasm
23. Inosinic acid + Water <=> Phosphoribosyl formamidocarboxamide; catalyst: Bifunctional purine biosynthesis protein PURH (Atic); in Cytoplasm
24. Inosinic acid + Water + NAD => NADH + Xanthylic acid; catalyst: Inosine-5'-monophosphate dehydrogenase 1 (Impdh1); EC 1.1.1.205; in Cytoplasm
25. Adenosine triphosphate + Ammonia + Xanthylic acid => Adenosine monophosphate + Guanosine monophosphate + Pyrophosphate; catalyst: GMP synthase [glutamine-hydrolyzing] (Gmps); EC 6.3.5.2; in Cytoplasm
26. Water + Xanthylic acid => Xanthosine + Phosphate; catalyst: Cytosolic purine 5'-nucleotidase (Nt5dc2); EC 3.1.3.5; in Cytoplasm
27. Xanthosine + Phosphate <=> Ribose 1-phosphate + Xanthine; catalyst: Purine nucleoside phosphorylase (Pnp); EC 2.4.2.1; in Cytoplasm
28. Xanthylic acid + Pyrophosphate <=> Phosphoribosyl pyrophosphate + Xanthine; catalyst: Hypoxanthine-guanine phosphoribosyltransferase (Hprt1); EC 2.4.2.8; in Cytoplasm
29. Inosinic acid + Ammonia + NADP <=> Guanosine monophosphate + NADPH; catalyst: GMP reductase 1 (Gmpr); EC 1.7.1.7; in Cytoplasm
30. Inosinic acid + Water => Inosine + Phosphate; catalyst: Cytosolic purine 5'-nucleotidase (Nt5dc2); EC 3.1.3.5; in Cytoplasm
31. Inosine + Phosphate <=> Ribose 1-phosphate + Hypoxanthine; catalyst: Purine nucleoside phosphorylase (Pnp); EC 2.4.2.1; in Cytoplasm
32. Hypoxanthine + Oxygen + Water => Xanthine + Hydrogen peroxide; catalyst: Xanthine dehydrogenase/oxidase (Xdh); in Peroxisome
33. Inosinic acid + Pyrophosphate <=> Hypoxanthine + Phosphoribosyl pyrophosphate; catalyst: Hypoxanthine-guanine phosphoribosyltransferase (Hprt1); EC 2.4.2.8; in Cytoplasm
34. L-Aspartic acid + Inosinic acid + Guanosine triphosphate <=> Adenylsuccinic acid + Phosphate + Guanosine diphosphate; catalyst: Adenylosuccinate synthetase isozyme 2 (Adss2); EC 6.3.4.4; in Cytoplasm
35. Adenylsuccinic acid <=> Fumaric acid + Adenosine monophosphate; catalyst: Adenylosuccinate lyase (Adsl); EC 4.3.2.2; in Cytoplasm
36. Water + Adenosine => Inosine + Ammonia; catalyst: Adenosine deaminase (Ada); EC 3.5.4.4; in Cytoplasm
37. Adenosine + Phosphate <=> Ribose 1-phosphate + Adenine; catalyst: Purine nucleoside phosphorylase (Pnp); EC 2.4.2.1; in Cytoplasm
38. Adenosine monophosphate + Pyrophosphate <=> Phosphoribosyl pyrophosphate + Adenine; catalyst: Adenine phosphoribosyltransferase (Aprt); EC 2.4.2.7; in Cytoplasm
39. Water + Adenosine diphosphate <=> Adenosine monophosphate + Phosphoric acid; catalyst: Ectonucleoside triphosphate diphosphohydrolase 5 (Entpd5); in Endoplasmic Reticulum Membrane
40. Adenosine triphosphate + Water => Adenosine diphosphate + Phosphoric acid; catalyst: ATPase family AAA domain-containing protein 1 (Atad1); EC 3.6.1.3; in Peroxisome
41. Adenosine triphosphate => cAMP + Pyrophosphate; in Cytoplasm
42. Water + cAMP => Adenosine monophosphate; catalyst: cAMP-specific 3',5'-cyclic phosphodiesterase 4D (Pde4d); EC 3.1.4.53; in Cytoplasm
43. Deoxyadenosine monophosphate + Adenosine triphosphate <=> Adenosine diphosphate + dADP; catalyst: Adenylate kinase isoenzyme 1 (Ak1); in Cytoplasm
44. Adenosine triphosphate + dADP <=> Deoxyadenosine triphosphate + Adenosine diphosphate; catalyst: Nucleoside diphosphate kinase 6 (Nme6); EC 2.7.4.6; in Cytoplasm
45. dADP + Thioredoxin (Txn1) + Water <=> Adenosine diphosphate + Thioredoxin (Txn1); catalyst: Ribonucleoside-diphosphate reductase 1 (Rrm1, Rrm2); EC 1.17.4.1; in Cytosol
46. dADP + Phosphate => Deoxyadenosine triphosphate + Water; catalyst: Ectonucleoside triphosphate diphosphohydrolase 5 (Entpd5); in Endoplasmic Reticulum
47. Deoxyadenosine monophosphate + Water <=> Deoxyadenosine + Phosphoric acid; catalyst: Cytosolic purine 5'-nucleotidase (Nt5dc2); EC 3.1.3.5; in Cytoplasm
48. Deoxyadenosine + Phosphate <=> Deoxyribose 1-phosphate + Adenine; catalyst: Purine nucleoside phosphorylase (Pnp); EC 2.4.2.1; in Cytoplasm
49. Deoxyadenosine + Water <=> Deoxyinosine + Ammonia; catalyst: Adenosine deaminase (Ada); EC 3.5.4.4; in Cytoplasm
50. Deoxyinosine + Phosphate <=> Deoxyribose 1-phosphate + Hypoxanthine; catalyst: Purine nucleoside phosphorylase (Pnp); EC 2.4.2.1; in Cytoplasm
51. Guanosine triphosphate => Guanosine 2',3'-cyclic phosphate + Pyrophosphate; catalyst: Guanylate cyclase (Gucy1b1, Gucy1a2); EC 4.6.1.2; in Cytoplasm
52. Water + Guanosine 2',3'-cyclic phosphate => Guanosine monophosphate; catalyst: cAMP and cAMP-inhibited cGMP 3',5'-cyclic phosphodiesterase 10A (Pde10a); in Cytoplasm
53. dGDP + Thioredoxin (Txn1) + Water <=> Guanosine diphosphate + Thioredoxin (Txn1); catalyst: Ribonucleoside-diphosphate reductase 1 (Rrm1, Rrm2); EC 1.17.4.1; in Cytosol
54. Water + Adenosine triphosphate + 5'-Phosphoribosyl-N-formylglycinamide + L-Glutamine => L-Glutamic acid + Adenosine diphosphate + Phosphoric acid + Phosphoribosylformylglycineamidine; catalyst: Phosphoribosylformylglycinamidine synthase; EC 6.3.5.3; in Cytoplasm
55. 5-Phosphoribosylamine + L-Glutamic acid + Pyrophosphate <=> Water + Phosphoribosyl pyrophosphate + L-Glutamine; catalyst: Amidophosphoribosyltransferase (Ppat); EC 2.4.2.14; in Cytoplasm
56. Adenosine triphosphate + Phosphoribosylformylglycineamidine => Phosphate + Adenosine diphosphate + 5-Aminoimidazole ribonucleotide; catalyst: Trifunctional purine biosynthetic protein adenosine-3 (Gart); in Cytosol
57. Adenosine triphosphate + dGDP => dGTP + Adenosine diphosphate; catalyst: Nucleoside diphosphate kinase 6 (Nme6); EC 2.7.4.6; in Cytoplasm
58. 2'-Deoxyguanosine 5'-monophosphate + Adenosine triphosphate <=> Adenosine diphosphate + dGDP; catalyst: Guanylate kinase 1, isoform CRA_b (Guk1); EC 2.7.4.8; in Cytoplasm
59. 2'-Deoxyguanosine 5'-monophosphate + Water <=> Deoxyguanosine + Phosphate; catalyst: Cytosolic purine 5'-nucleotidase (Nt5dc2); EC 3.1.3.5; in Cytoplasm
60. Adenosine triphosphate + Deoxyguanosine <=> Adenosine diphosphate + 2'-Deoxyguanosine 5'-monophosphate; catalyst: Deoxyguanosine kinase (Dck); EC 2.7.1.113; in Mitochondrion
61. Deoxyguanosine + Phosphate <=> Deoxyribose 1-phosphate + Guanine; catalyst: Purine nucleoside phosphorylase (Pnp); EC 2.4.2.1; in Cytoplasm
62. IDP + Water => Inosinic acid + Phosphate; catalyst: Ectonucleoside triphosphate diphosphohydrolase 8 (Entpd8); EC 3.6.1.5; in Cytoplasm
63. Water + Inosine triphosphate => Inosinic acid + Pyrophosphate; catalyst: Inosine triphosphate pyrophosphatase (Itpa); EC 3.6.1.19; in Cytoplasm
64. IDP + Adenosine triphosphate <=> Inosine triphosphate + Adenosine diphosphate; catalyst: Nucleoside diphosphate kinase 6 (Nme6); EC 2.7.4.6; in Cytoplasm
65. Water + Inosine triphosphate => IDP + Phosphate; catalyst: Ectonucleoside triphosphate diphosphohydrolase 8 (Entpd8); EC 3.6.1.5; in Cytoplasm

Linked pathways
Pentose Phosphate Pathway (SMP0000031) via Phosphoribosyl pyrophosphate

References
PMID 22700886, PMID 8643571, PMID 15489334, PMID 10453732, PMID 17095758, PMID 15632090, PMID 15326124, PMID 7821805, PMID 22673903, PMID 8112572, PMID 19343716, PMID 1783384, PMID 1781355, PMID 1373820, PMID 2822704, PMID 2555779